EMBL GEMs Desulfacinum hydrothermale DSM 13146: genome-scale metabolic model of Desulfacinum hydrothermale DSM 13146
Built automatically with CarveMe from the RefSeq genome (Machado et al. 2018, PMID 30192979).

The model has 1511 reactions, 1116 metabolites and 707 genes. Metabolites by compartment: cytosol 807, periplasm 176, extracellular space 133.
The model file names no subsystems; reactions are grouped by the subsystem or pathway that their identifiers have in BiGG, VMH, KEGG or MetaCyc, so a group may be only a fragment of its pathway.

Subsystems (reactions, genes):
- Exchange and demand reactions: 134, 0
- Glycerophospholipid metabolism: 133, 16
- Cell Envelope Biosynthesis: 110, 41
- Cofactor and Prosthetic Group Biosynthesis: 109, 98
- Transport, Inner Membrane: 98, 66
- Nucleotide Salvage Pathway: 80, 40
- Lipopolysaccharide Biosynthesis / Recycling: 66, 27
- Transport, Outer Membrane Porin: 59, 3
- Alternate Carbon Metabolism: 57, 58
- Transport: 54, 49
- Membrane Lipid Metabolism: 50, 21
- Murein Recycling: 31, 16
- Inorganic Ion Transport and Metabolism: 30, 16
- Arginine and proline metabolism: 29, 28
- Transport, extracellular: 29, 8
- Reactions with no subsystem: 23, 14
- Purine and Pyrimidine Biosynthesis: 22, 24
- Glycolysis / Gluconeogenesis: 22, 29
- Tyrosine, Tryptophan, and Phenylalanine Metabolism: 21, 25
- Methionine Metabolism: 17, 7
- Valine, leucine, and isoleucine metabolism: 16, 16
- Transport, Outer Membrane: 15, 6
- Citric Acid Cycle: 15, 20
- Amino acids and related molecules: 15, 10
- Threonine and Lysine Metabolism: 13, 14
- Histidine metabolism: 13, 14
- Aromatic Compound degradation: 12, 5
- Vitamins and Cofactor Biosynthesis: 12, 11
- Cysteine Metabolism: 11, 13
- Folate Metabolism: 11, 9
- Murein Biosynthesis: 11, 7
- Amino Acid Metabolism: 10, 9
- Energy Metabolism: 10, 17
- Glycine and Serine Metabolism: 9, 8
- Oxidative Phosphorylation: 8, 9
- Pentose phosphate pathway: 8, 7
- Pyruvate metabolism: 7, 9
- Alanine and Aspartate Metabolism: 7, 10
- Nitrogen metabolism: 7, 5
- Central Metabolism: 7, 10
- NAD Metabolism: 6, 4
- Lipids: 5, 2
- Lysine metabolism: 5, 4
- Nucleotide Metabolism: 4, 4
- Carbohydrates and related molecules: 4, 1
- Glutamate metabolism: 4, 3
- Anaplerotic Reactions: 4, 4
- Fatty Acid Degradation: 3, 5
- TCA cycle: 3, 4
- Glycine, serine and threonine metabolism: 3, 6
- Folate biosynthesis: 3, 2
- Valine, leucine and isoleucine degradation: 3, 2
- Fatty acid activation: 3, 4
- Putative Transporters: 3, 1
- PHAs Metabolism: 2, 0
- Butanoate metabolism: 2, 0
- Propanoate metabolism: 2, 2
- Nucleotides and nucleic acids: 2, 1
- Nucleotides: 2, 3
- Purine synthesis: 2, 1
- 1 2 Propanediol Catabolism: 2, 1
- Tryptophan metabolism: 2, 2
- Pyrimidine metabolism: 2, 2
- Polyprenyl Metabolism: 2, 1
- Fructose and mannose metabolism: 2, 3
- Redox Metabolism: 2, 1
- Wood Ljungadhl Pathway: 2, 4
- Glyoxylate Metabolism: 2, 1
- Glyoxylate and dicarboxylate metabolism: 2, 1
- Methylglyoxal Metabolism: 2, 3
- Sulfur metabolism: 2, 0
- Biomass and maintenance functions: 2, 3
- Fatty Acid Metabolism: 2, 0
- Pentose and glucuronate interconversions: 2, 0
- Glycine, serine, alanine, and threonine metabolism: 2, 1
- Benzoate degradation: 1, 3
- Aminosugars metabolism: 1, 0
- Riboflavin metabolism: 1, 1
- IMP Biosynthesis: 1, 1
- Stickland Reaction: 1, 0
- Glycerolipid metabolism: 1, 1
- Ubiquinone Biosynthesis: 1, 1
- ARG transport: 1, 0
- Other Amino Acid Metabolism: 1, 1
- Methane metabolism: 1, 3
- One carbon pool by folate: 1, 2
- Calvin cycle/Pentose phosphate pathway: 1, 0
- Terpenoid backbone biosynthesis: 1, 1
- Anaplerotic Pathway: 1, 3
- Inositol phosphate metabolism: 1, 3
- Nicotinate and nicotinamide metabolism: 1, 1
- Other: 1, 0
- Arabinogalactan biosynthesis: 1, 1
- Photorespiration/Glyoxylate Degredation: 1, 1
- Oxidoreduction of electron transfer metabolites: 1, 1
- SUCC transport: 1, 1
- Cofactor and Prosthetic Group Metabolism: 1, 4
- ATP-driven transport: 1, 9
- Thiamine metabolism: 1, 0
- Aromatic Compounds Degradation, Toluene Pathway: 1, 0

Biomass reaction Biomass reaction: 0.000215957 10-Formyltetrahydrofolate + 0.497466 L-Alanine + 0.000215957 S-Adenosyl-L-methionine + 0.286451 L-Arginine + 0.233442 L-Asparagine + 0.233442 L-Aspartate + 52.4155 ATP + 0.00504062 Calcium + 0.00504062 Chloride + 0.000557809 Coenzyme A + 9.68419e-05 Co2+ + 0.129292 CTP + 0.000686609 Cu2+ + 0.0886878 L-Cysteine + 0.0253397 DATP + 0.0261638 DCTP + 0.0261638 DGTP + 0.0253397 DTTP + 0.000215957 Flavin adenine dinucleotide oxidized + 0.00650293 Fe2+ + 0.00756142 Fe3+ + 0.254849 L-Glutamine + 0.254849 L-Glutamate + 0.59329 Glycine + 0.208303 GTP + 47.0666 H2O + 0.0917461 L-Histidine + 0.281354 L-Isoleucine + 0.189029 Potassium + 0.436303 L-Leucine + 0.332324 L-Lysine + 0.148832 L-Methionine + 0.00840103 Magnesium + 0.000215957 5,10-Methylenetetrahydrofolate + 0.000669178 Mn2+ + 9.68419e-05 Menaquinol 8 + 0.00177318 Nicotinamide adenine dinucleotide + 0.000432883 Nicotinamide adenine dinucleotide phosphate + 0.179414 L-Phenylalanine + 0.214074 L-Proline + 0.000215957 Pyridoxal 5'-phosphate + 0.000215957 Riboflavin + 0.208977 L-Serine + 0.004201 Sulfate + 0.000215957 5,6,7,8-Tetrahydrofolate + 0.000215957 Thiamine diphosphate + 0.245675 L-Threonine + 0.0550478 L-Tryptophan + 0.133541 L-Tyrosine + 0.0968419 Undecaprenyl-diphospho-N-acetylmuramoyl-(N-acetylglucosamine)-L-ala-D-glu-meso-2,6-diaminopimeloyl-D-ala-D-ala + 0.139553 UTP + 0.409798 L-Valine + 0.000330231 Zinc => 52.2462 ADP + 52.2462 H+ + 52.242 Phosphate + 0.749462 Diphosphate